Pgriseofulvum (Penicillium-GEMs), a genome-scale metabolic model of Penicillium griseofulvum: subsystems with one or two reactions (part 2 of 4)
The model file names no subsystems; reactions are grouped by the subsystem or pathway that their identifiers have in BiGG, VMH, KEGG or MetaCyc, so a group may be only a fragment of its pathway.

- 2,2'-dihydroxybiphenyl + NADH + H+ + oxygen -> 2,2',3-trihydroxybiphenyl + H2O + NAD+ in the CCO-CYTOSOL. 2,2'-dihydroxybiphenyl-3-monooxygenase, encoded by KXG50586.1.
- oxygen + H+ + NADH + 2,2',3-trihydroxybiphenyl -> H2O + NAD+ + 2,2',3,3'-tetrahydroxybiphenyl in the CCO-CYTOSOL. trihydroybiphenyl 3'-monooxygenase, encoded by KXG50586.1.
Subsystem: 2,2'-dihydroxybiphenyl degradation

- alpha-D-ribose-1-phosphate <-> D-ribose 5-phosphate in the CCO-CYTOSOL. no name ENZRXN66-19815, encoded by KXG46940.1 or KXG45977.1.
Subsystem: purine ribonucleosides degradation

- CoA + 3alpha,7alpha-dihydroxy-24-oxo-5beta-cholestanoyl CoA -> chenodeoxycholoyl-CoA + propanoyl-CoA in the CCO-CYTOSOL. no name ENZRXN-15613, encoded by KXG49555.1 or KXG52287.1.
- 3alpha,7alpha,12alpha-trihydroxy-24-oxo-5-beta-cholestanoyl CoA + CoA -> choloyl-CoA + propanoyl-CoA in the CCO-CYTOSOL. no name ENZRXN-15816, encoded by KXG49555.1 or KXG52287.1.
Subsystem: bile acid biosynthesis, neutral pathway

- H2O + hydrogen cyanide -> formamide in the CCO-CYTOSOL. no name ENZRXN-21048, encoded by KXG47046.1.
- formamide + H2O -> ammonium + formate in the CCO-CYTOSOL. no name ENZRXN-21049, encoded by KXG45956.1.
Subsystem: cyanide detoxification II

- phenylacetaldehyde + H2O + NAD+ -> phenylacetate + NADH + 2 H+ in the CCO-CYTOSOL. no name ENZRXN-17924, encoded by KXG45565.1 or KXG53069.1.
Subsystem: phenylethylamine degradation I

- a citryl-[holo citrate lyase acyl-carrier protein] -> an acetyl-[holo citrate lyase acyl-carrier protein] + H+ + oxaloacetate in the CCO-CYTOSOL. no name ENZRXN-19817, encoded by KXG53117.1.
Subsystem: citrate degradation

- gamma-L-glutamyl-L-cysteine + ATP + beta-alanine -> homoglutathione + H+ + ADP + phosphate in the CCO-CYTOSOL. no name ENZRXN-19393, encoded by KXG49775.1.
Subsystem: homoglutathione biosynthesis

- serotonin + H2O + oxygen -> 5-hydroxyindole acetaldehyde + hydrogen peroxide + ammonium in the CCO-CYTOSOL. no name ENZRXN-16813, encoded by KXG45531.1.
Subsystem: serotonin degradation

- NADPH + mithramycin DK + H+ -> NADP+ + mithramycin in the CCO-CYTOSOL. no name ENZRXN-20403, encoded by KXG49842.1.
Subsystem: mithramycin biosynthesis

- xanthosine + phosphate -> xanthine + alpha-D-ribose-1-phosphate in the CCO-CYTOSOL. no name ENZRXN-1424, encoded by KXG51159.1.
Subsystem: inosine 5'-phosphate degradation

- 2-iminosuccinate + glycerone phosphate -> quinolinate + 2 H2O + phosphate in the CCO-CYTOSOL. no name ENZRXN-13365, no gene assigned.
Subsystem: nicotine biosynthesis

- GDP-alpha-D-mannose + a lipid-linked D-mannose-oligosaccharide <-> GDP + a lipid-linked alpha(1-6)-D-mannosyl-D-mannose-oligosaccharide in the CCO-CYTOSOL. no name _2.4.1.232-RXN, encoded by KXG49912.1.
Subsystem: protein N-glycosylation processing of proteins targeted for retention in cellular organelles (cis-Golgi, yeast)

- verruculogen + dimethylallyl diphosphate -> fumitremorgin A + diphosphate in the CCO-CYTOSOL. no name ENZRXN-22958, encoded by KXG51393.1.
Subsystem: fumitremorgin A biosynthesis

- a menaquinone [CCO-PM-BAC-NEG] + formate [CCO-PERI-BAC] + 2 H+ [CCO-CYTOSOL] -> a menaquinol [CCO-PM-BAC-NEG] + H+ [CCO-PERI-BAC] + CO2 [CCO-PERI-BAC]. formate dehydrogenase (menaquinone), encoded by KXG51190.1.
Subsystem: nitrate reduction III (dissimilatory)

- S-adenosyl-L-methionine + 3'-O-demethyl-4'-N-demethyl-staurosporine -> S-adenosyl-L-homocysteine + 3'-O-demethyl-staurosporine + H+ in the CCO-CYTOSOL. no name ENZRXN-16982, encoded by KXG48663.1.
Subsystem: staurosporine biosynthesis

- alpha,alpha-trehalose 6-phosphate + H2O -> phosphate + alpha,alpha-trehalose in the CCO-CYTOSOL. no name ENZRXN-889, encoded by (KXG53191.1 or KXG48568.1 or KXG51560.1) and (KXG49411.1) and (KXG47603.1 or KXG45179.1) and (KXG45179.1).
Subsystem: glycogen biosynthesis III (from alpha-maltose 1-phosphate)

- NADPH + C34-phenolphthiodiolenone A + H+ -> C34-phenolphthiodiolone A + NADP+ in the CCO-CYTOSOL. no name ENZRXN-24387, encoded by KXG52732.1.
Subsystem: phenolphthiocerol biosynthesis

- 2-maleylacetate + H+ + NAD(P)H -> NAD(P)+ + 3-oxoadipate in the CCO-CYTOSOL. no name ENZRXN-16116, encoded by KXG45472.1.
Subsystem: 1,4-dichlorobenzene degradation

- 2 NADPH + oxygen + 2 H+ + 2-nitrophenol -> catechol + nitrite + 2 NADP+ + H2O in the CCO-CYTOSOL. no name ENZRXN-14179, encoded by KXG52919.1.
Subsystem: 2-nitrophenol degradation

- 4-hydroxyacetophenone + oxygen + NADPH -> 4-hydroxyphenylacetate + NADP+ + H2O in the CCO-CYTOSOL. no name ENZRXN-20080, encoded by KXG52003.1 or KXG52304.1.
- 4-hydroxyphenylacetate + H2O -> acetate + benzene-1,4-diol in the CCO-CYTOSOL. no name ENZRXN-20084, encoded by KXG54113.1.
Subsystem: 4-hydroxyacetophenone degradation

- D-threo-isocitrate -> glyoxylate + succinate in the CCO-CYTOSOL. no name ISOCITLYASE-ENZRXN, encoded by KXG53068.1.
Subsystem: TCA cycle IV (2-oxoglutarate decarboxylase)

- L-cystathionine + H2O -> L-homocysteine + ammonium + pyruvate in the CCO-CYTOSOL. Beta-cystathionase, encoded by KXG53884.1.
- H2O + L-cystathionine -> L-cysteine + 2-oxobutanoate + ammonium in the CCO-CYTOSOL. no name ENZRXN-22423, encoded by KXG47565.1.
Subsystem: superpathway of L-cysteine biosynthesis (fungi)

- 5-phospho-alpha-D-ribose 1-diphosphate + hypoxanthine -> diphosphate + IMP in the CCO-CYTOSOL. no name ENZRXN-3182, encoded by KXG53893.1.
Subsystem: adenine and adenosine salvage III

- ATP + acetate <-> acetyl phosphate + ADP in the CCO-CYTOSOL. no name ENZRXN-481, encoded by KXG48800.1.
- ATP + CoA + acetate -> acetyl-CoA + diphosphate + AMP in the CCO-CYTOSOL. no name ENZRXN-14534, encoded by KXG50891.1.
Subsystem: superpathway of acetate utilization and formation

- ethanol + NADP+ <-> NADPH + H+ + acetaldehyde in the CCO-CYTOSOL. no name RXN-12484, encoded by KXG51717.1.
- alpha-D-glucose 6-phosphate <-> beta-D-glucose 6-phosphate in the CCO-CYTOSOL. no name ENZRXN-17852, encoded by KXG54044.1 or KXG47075.1.
Subsystem: Glycolysis / Gluconeogenesis

- 1-(alpha-D-sulfoquinovosyl)glycerol + H2O -> glycerol + sulfoquinovose in the CCO-CYTOSOL. no name ENZRXN0-8142, encoded by KXG46656.1.
- an alpha-sulfoquinovosyl diacylglycerol + H2O -> a 1,2-diglyceride + sulfoquinovose in the CCO-CYTOSOL. no name ENZRXN0-8141, encoded by KXG46656.1.
Subsystem: sulfoquinovosyl diacylglycerides and sulfoquinovosyl glycerol degradation

- indole acetaldehyde + H2O + NAD+ -> NADH + 2 H+ + indole-3-acetate in the CCO-CYTOSOL. no name ENZRXN66-5921, encoded by KXG54329.1.
Subsystem: L-tryptophan degradation X (mammalian, via tryptamine)

- dimethyl sulfide + NADH + H+ + oxygen -> formaldehyde + NAD+ + H2O + methanethiol in the CCO-CYTOSOL. no name ENZRXN-15412, encoded by KXG46559.1 or KXG48554.1 or KXG53255.1 or KXG54142.1.
Subsystem: dimethyl sulfide degradation I

- a 2-[(3S)-3-amino-3-carboxypropyl]-L-histidine-[translation elongation factor 2] + 4 S-adenosyl-L-methionine -> 3 H+ + 4 S-adenosyl-L-homocysteine + a diphthine methyl ester-[translation elongation factor 2] in the CCO-CYTOSOL. no name ENZRXN-23050, encoded by KXG50690.1.
Subsystem: diphthamide biosynthesis II (eukaryotes)

- H2O + a feruloyl-polysaccharide -> H+ + ferulate + a polysaccharide in the CCO-CYTOSOL. no name ENZRXN-18985, encoded by KXG48094.1.
Subsystem: cellulose and hemicellulose degradation (cellulolosome)

- N-acetyldemethylphosphinothricinyl-L-alanyl-[PhsB non-ribosomal peptide synthase] + a PhsC non-ribosomal peptide synthase + ATP + L-leucine -> H+ + AMP + diphosphate + N-acetyldemethylphosphinothricinyl-L-alanyl-L-leucyl-[PhsC non-ribosomal peptide synthase] + a PhsB non-ribosomal peptide synthase in the CCO-CYTOSOL. no name ENZRXN-24664, encoded by KXG46753.1.
Subsystem: phosalacine biosynthesis

- NADPH + 13-desoxypaxilline + oxygen + H+ -> paspalicine + 2 H2O + NADP+ in the CCO-CYTOSOL. no name ENZRXN-23007, encoded by KXG49078.1.
- NADPH + paspalicine + oxygen + H+ -> H2O + NADP+ + paspalinine in the CCO-CYTOSOL. no name ENZRXN-23008, encoded by KXG49078.1.
Subsystem: aflatrem biosynthesis

- an electron-transfer quinone [CCO-PM-BAC-NEG] + L-proline [CCO-CYTOSOL] -> H+ [CCO-CYTOSOL] + an electron-transfer quinol [CCO-PM-BAC-NEG] + (S)-1-pyrroline-5-carboxylate [CCO-CYTOSOL]. no name ENZRXN-10941, encoded by KXG48025.1 or KXG48141.1.
- H2O + L-glutamine -> ammonium + L-glutamate in the CCO-CYTOSOL. no name ENZRXN0-2802, encoded by KXG48813.1.
Subsystem: L-citrulline biosynthesis

- (R)-NADHX -> (S)-NADHX in the CCO-CYTOSOL. no name ENZRXN0-7484, encoded by KXG49938.1.
- ATP + (S)-NADHX -> phosphate + H+ + ADP + NADH in the CCO-CYTOSOL. (6S)-6beta-hydroxy-1,4,5,6-tetrahydronicotinamide-adenine-dinucleotide hydro-lyase (ATP-hydrolysing; NADH-forming), encoded by KXG54078.1.
Subsystem: NADH repair

- H+ + NADPH + a very-long-chain trans-2,3-dehydroacyl-CoA -> NADP+ + a very-long-chain 2,3,4-saturated fatty acyl CoA in the CCO-CYTOSOL. no name ENZRXN-20298, encoded by KXG50917.1.
Subsystem: very long chain fatty acid biosynthesis I

- an octanoyl-[acp] + a [lipoyl-carrier protein]-L-lysine -> a [lipoyl-carrier protein] N6-octanoyl-L-lysine + a holo-[acyl-carrier protein] + H+ in the CCO-CYTOSOL. no name ENZRXN3O-10771, encoded by KXG46086.1.
Subsystem: lipoate biosynthesis and incorporation I

- a menaquinol [CCO-CYTOSOL] + an oxidized c-type cytochrome [CCO-OUT] -> a reduced c-type cytochrome [CCO-OUT] + a menaquinone [CCO-CYTOSOL] + 2 H+ [CCO-IN]. menaquinol-cytochrome c reductase, encoded by KXG47183.1.
Subsystem: formate to nitrite electron transfer

- H2O + 4-methyoxyglucobrassicin -> H+ + D-glucopyranose + 4-methoxy-3-indolylmethyl glucosinolate aglycone in the CCO-CYTOSOL. no name ENZRXNQT-12536, encoded by KXG48500.1.
Subsystem: indole glucosinolate activation (intact plant cell)

- H2O + adenosine + H+ -> ammonium + inosine in the CCO-CYTOSOL. no name ENZRXN-3161, encoded by KXG53480.1.
- inosine + phosphate -> alpha-D-ribose-1-phosphate + hypoxanthine in the CCO-CYTOSOL. no name INOPHOSPHOR-ENZRXN, encoded by KXG51159.1.
Subsystem: purine nucleotides degradation II (aerobic)

- H+ + NADH + nitrate -> NAD+ + H2O + nitrite in the CCO-CYTOSOL. no name ENZRXN-1302, encoded by KXG52749.1.
Subsystem: nitrate reduction II (assimilatory)

- an L-1-phosphatidyl-sn-glycerol + H2O -> H+ + a 1,2-diacyl-sn-glycerol + sn-glycerol 3-phosphate in the CCO-CYTOSOL. phosphatidylglycerol phospholipase C activity, encoded by KXG54470.1.
Subsystem: phosphatidylglycerol degradation

- L-alanine + glyoxylate <-> glycine + pyruvate in the CCO-CYTOSOL. no name ENZRXN66-719, encoded by KXG51574.1.
Subsystem: glycine biosynthesis III

- H+ + 3-oxo-icosatetraenoyl-CoA + NAD(P)H -> (8Z,11Z,14Z,17Z)-3-hydroxy-icosa-8,11,14,17-tetraenoyl-CoA + NAD(P)+ in the CCO-CYTOSOL. no name RXN-16020, encoded by KXG46299.1.
- (2E,8Z,11Z,14Z,17Z)-icosa-2,8,11,14,17-pentaenoyl-CoA + a reduced electron acceptor -> (8Z,11Z,14Z,17Z)-icosa-8,11,14,17-tetraenoyl-CoA + an oxidized electron acceptor in the CCO-CYTOSOL. no name RXN-16022, encoded by KXG50917.1.
Subsystem: icosapentaenoate biosynthesis I (lower eukaryotes)

- H+ + a [2-oxoglutarate dehydrogenase E2 protein] N6-lipoyl-L-lysine + 2-oxoglutarate -> a [2-oxoglutarate dehydrogenase E2 protein] N6-S-succinyldihydrolipoyl-L-lysine + CO2 in the CCO-CYTOSOL. Oxoglutarate decarboxylase, encoded by KXG52983.1.
- a [2-oxoglutarate dehydrogenase E2 protein] N6-S-succinyldihydrolipoyl-L-lysine + CoA -> a [2-oxoglutarate dehydrogenase E2 protein] N6-dihydrolipoyl-L-lysine + succinyl-CoA in the CCO-CYTOSOL. no name ENZRXN0-1320, encoded by KXG49427.1.
Subsystem: 2-oxoglutarate decarboxylation to succinyl-CoA

- linoleate + oxygen -> (8R)-HPODE in the CCO-CYTOSOL. no name ENZRXN-19746, encoded by KXG48770.1.
- (8R)-HPODE <-> (5S,8R,9Z,12Z)-5,8-dihydroxy-9,12-octadecadienoate in the CCO-CYTOSOL. 9,12-octadecdienoate 8-hydroperoxide 8R-isomerase, encoded by KXG50916.1.
Subsystem: Linoleic acid metabolism

- oxygen + pyridoxine -> hydrogen peroxide + pyridoxal in the CCO-CYTOSOL. no name ENZRXN-13992, encoded by KXG53994.1.
Subsystem: vitamin B6 degradation

- UTP + N-acetyl-alpha-D-galactosamine 1-phosphate + H+ <-> diphosphate + UDP-N-acetyl-alpha-D-galactosamine in the CCO-CYTOSOL. no name RXN-13760, encoded by KXG51884.1.
Subsystem: UDP-N-acetyl-D-galactosamine biosynthesis III

- aldehydo-L-galactonate -> H2O + 2-dehydro-3-deoxy-L-galactonate in the CCO-CYTOSOL. no name ENZRXN-17741, encoded by KXG54042.1.
- 2-dehydro-3-deoxy-L-galactonate -> L-glyceraldehyde + pyruvate in the CCO-CYTOSOL. no name ENZRXN-17742, encoded by KXG48789.1.
Subsystem: D-galacturonate degradation III

- 2 H+ + 8-O-methylsterigmatocystin + 2 oxygen + 2 NADPH -> methanol + aflatoxin B1 + 2 NADP+ + H2O + CO2 in the CCO-CYTOSOL. no name ENZRXN-15085, encoded by KXG45837.1 or KXG50521.1.
Subsystem: aflatoxins B1 and G1 biosynthesis

- oxygen + myo-inositol -> D-glucopyranuronate + H+ + H2O in the CCO-CYTOSOL. no name ENZRXN-11508, encoded by KXG54086.1.
Subsystem: UDP-alpha-D-glucuronate biosynthesis (from myo-inositol)

- a purine ribonucleoside + arsenate -> a purine base + ribose-1-arsenate in the CCO-CYTOSOL. no name ENZRXN-10682, encoded by KXG51159.1.
- dihydrolipoate + H+ + ribose-1-arsenate -> arsenite + D-ribofuranose + (R)-lipoate in the CCO-CYTOSOL. no name ENZRXN-10683, encoded by KXG51159.1.
Subsystem: arsenate detoxification I (glutaredoxin)

- H2O + isomaltose -> alpha-D-glucopyranose + D-glucopyranose in the CCO-CYTOSOL. no name ENZRXN66-189, encoded by KXG46176.1 or KXG50388.1 or KXG50972.1.
Subsystem: Starch and sucrose metabolism

- L-pipecolate + oxygen -> (S)-2,3,4,5-tetrahydropiperidine-2-carboxylate + hydrogen peroxide + H+ in the CCO-CYTOSOL. no name ENZRXN-12989, encoded by KXG48212.1 or KXG53392.1.
- oxygen + D-lysine + H2O -> ammonium + hydrogen peroxide + 2-keto-6-aminocaproate in the CCO-CYTOSOL. no name ENZRXN-20975, encoded by KXG49548.1 or KXG51583.1.
Subsystem: L-lysine degradation V

- H2O + NAD+ + an odd numbered straight chain 2,3,4-saturated fatty aldehyde -> an odd numbered straight chain 2,3,4-saturated fatty acid + NADH + 2 H+ in the CCO-CYTOSOL. fatty aldehyde dehydrogenase, encoded by KXG48619.1.
- an odd numbered straight chain 2,3,4-saturated fatty acid + CoA + ATP -> diphosphate + an odd numbered straight chain 2,3,4-saturated fatty acyl CoA + AMP in the CCO-CYTOSOL. straight chain fatty acyl-CoA ligase, encoded by KXG54059.1.
Subsystem: fatty acid alpha-oxidation III

- 3-dimethylallyl-4-hydroxyphenylpyruvate + oxygen -> 3-dimethylallyl-4-hydroxymandelate + CO2 in the CCO-CYTOSOL. no name ENZRXN-21871, encoded by KXG48685.1 or KXG53433.1.
- oxygen + 3-dimethylallyl-4-hydroxymandelate -> 3-dimethylallyl-4-hydroxybenzoate + H2O + CO2 in the CCO-CYTOSOL. no name ENZRXN-21872, encoded by KXG48685.1 or KXG53433.1.
Subsystem: Novobiocin biosynthesis

- NADPH + L-tryptophan + 8,10,16-trimethyl-3-oxooctadeca-4,8,12,14,16-pentaenoyl-[acp] + ATP -> a holo-[acyl-carrier protein] + AMP + H2O + diphosphate + NADP+ + prochaetoglobosin I in the CCO-CYTOSOL. no name ENZRXN-23438, encoded by KXG53375.1.
Subsystem: chaetoglobosin A biosynthesis

- H2O + L-cysteinyl-glycine -> L-cysteine + glycine in the CCO-CYTOSOL. no name ENZRXN0-7631, encoded by KXG45706.1.
- ATP + 5-oxo-L-proline + 2 H2O -> phosphate + L-glutamate + H+ + ADP in the CCO-CYTOSOL. no name ENZRXN-10245, encoded by KXG53347.1 or KXG54324.1 or KXG54733.1.
Subsystem: gamma-glutamyl cycle

- NAD+ + NADPH -> NADH + NADP+ in the CCO-CYTOSOL. no name UDHA-ENZRXN, encoded by KXG49847.1.
- NADH + ATP -> NADPH + H+ + ADP in the CCO-CYTOSOL. no name ENZRXN3O-11309, encoded by KXG45900.1 or KXG47295.1.
Subsystem: NAD/NADH phosphorylation and dephosphorylation

- oxygen + (2-aminoethyl)phosphonate + 2-oxoglutarate -> CO2 + succinate + (2-amino-1-hydroxyethyl)phosphonate in the CCO-CYTOSOL. no name ENZRXN-22531, encoded by KXG47114.1 or KXG47970.1.
- (2-amino-1-hydroxyethyl)phosphonate + oxygen -> phosphate + 2 H+ + glycine in the CCO-CYTOSOL. no name ENZRXN-22532, encoded by KXG47113.1.
Subsystem: 2-aminoethylphosphonate degradation III

- H2O + (Z)-3-ureidoacrylate peracid -> carbamate + (Z)-3-peroxyaminoacrylate + H+ in the CCO-CYTOSOL. peroxyureidoacrylate/ureidoacrylate amidohydrolase, encoded by KXG54594.1.
Subsystem: uracil degradation III

- H+ + L-cysteate <-> CO2 + taurine in the CCO-CYTOSOL. no name ENZRXN-14177, encoded by KXG48860.1.
Subsystem: taurine biosynthesis I

- L-cysteine + 2-oxoglutarate -> 3-mercaptopyruvate + L-glutamate in the CCO-CYTOSOL. no name ENZRXN-13116, encoded by KXG54025.1.
Subsystem: L-cysteine degradation III

- ATP + L-glutamate -> gamma-L-glutamyl 5-phosphate + ADP in the CCO-CYTOSOL. no name ENZRXN-7941, encoded by KXG54717.1.
- gamma-L-glutamyl 5-phosphate + NADPH + H+ -> L-glutamate-5-semialdehyde + NADP+ + phosphate in the CCO-CYTOSOL. no name GLUTSEMIALDEHYDROG-ENZRXN, encoded by KXG54735.1.
Subsystem: L-ornithine biosynthesis II

- isochorismate -> pyruvate + salicylate in the CCO-CYTOSOL. no name ENZRXN-17353, encoded by KXG52665.1.
Subsystem: salicylate biosynthesis I

- GDP-mycosamine + demycosaminyl-candicidin III -> H+ + candicidin III + GDP in the CCO-CYTOSOL. no name ENZRXN-23211, encoded by KXG45835.1.
- 4-aminobenzoate + CoA + ATP -> phosphate + ADP + 4-aminobenzoyl-CoA in the CCO-CYTOSOL. no name ENZRXN-23210, encoded by KXG49399.1.
Subsystem: candicidin biosynthesis

- 2 (indol-3-yl)pyruvate + 2 ATP -> didemethylasterriquinone D + 2 AMP + 2 diphosphate in the CCO-CYTOSOL. no name ENZRXN-22908, encoded by KXG47448.1.
Subsystem: terrequinone A biosynthesis

- dimethylallyl diphosphate + an adenosine37 in tRNA -> N6-dimethylallyladenosine37 in tRNA + diphosphate in the CCO-CYTOSOL. no name ENZRXN-6243, encoded by KXG51179.1.
Subsystem: cis-zeatin biosynthesis

- 3,15-acetyldeoxynivalenol + H2O -> acetate + H+ + 15-acetyldeoxynivalenol in the CCO-CYTOSOL. 3,15-acetyldeoxynivalenol 3-esterase, encoded by KXG48274.1.
Subsystem: deoxynivalenol biosynthesis

- (R)-NADPHX -> (S)-NADPHX in the CCO-CYTOSOL. no name ENZRXN-20099, encoded by KXG49938.1.
Subsystem: NADPH repair (prokaryotes)

- ATP + dCMP -> ADP + dCDP in the CCO-CYTOSOL. no name ENZRXN-21269, encoded by KXG47609.1.
Subsystem: pyrimidine deoxyribonucleotide phosphorylation

- 2 a sulfurated + 2 S-adenosyl-L-methionine + a [lipoyl-carrier protein] N6-octanoyl-L-lysine + 2 a reduced [2Fe-2S] ferredoxin -> 2 L-methionine + 2 5'-deoxyadenosine + 2 an oxidized [2Fe-2S] ferredoxin + a [lipoyl-carrier protein]-N6-lipoyl-L-lysine + 2 an unsulfurated in the CCO-CYTOSOL. no name ENZRXN0-1087, encoded by KXG46072.1.
Subsystem: lipoate biosynthesis and incorporation III (Bacillus)

- NAD+ + H2O + 4'-apo-beta-carotenal -> neurosporaxanthin + NADH + 2 H+ in the CCO-CYTOSOL. no name ENZRXN-18546, encoded by KXG45565.1 or KXG53069.1.
Subsystem: neurosporaxanthin biosynthesis

- ATP + N-acetyl-D-glucosamine -> H+ + ADP + N-acetyl-D-glucosamine 6-phosphate in the CCO-CYTOSOL. no name ENZRXN-23282, encoded by KXG48479.1.
Subsystem: N-acetylglucosamine degradation II

- H2O + propane-1,3-diamine + oxygen -> hydrogen peroxide + 3-aminopropanal + ammonium in the CCO-CYTOSOL. no name ENZRXN-9642, encoded by KXG47637.1 or KXG49535.1 or KXG51201.1 or KXG53437.1.
- 3-aminopropanal + NAD+ + H2O -> NADH + 2 H+ + beta-alanine in the CCO-CYTOSOL. no name ENZRXN-14585, encoded by KXG47055.1 or KXG48517.1 or KXG49258.1 or KXG49260.1 or KXG49750.1 or KXG49754.1 or KXG52173.1 or KXG52276.1 or KXG52918.1 or KXG54015.1.
Subsystem: beta-alanine biosynthesis I

- N6-Hydroxy-L-lysine + acetyl-CoA -> N6-acetyl-N6-hydroxy-L-lysine + CoA in the CCO-CYTOSOL. no name ENZRXN-11913, encoded by KXG53613.1.
Subsystem: aerobactin biosynthesis

- sulfoacetate + ATP + CoA -> diphosphate + sulfoacetyl-CoA + AMP in the CCO-CYTOSOL. no name ENZRXN-18153, encoded by KXG52911.1.
Subsystem: sulfoacetate degradation

- indole-3-acetonitrile + 2 H2O -> ammonium + indole-3-acetate in the CCO-CYTOSOL. no name ENZRXN-11909, encoded by KXG53228.1.
Subsystem: indole-3-acetate biosynthesis V (bacteria and fungi)

- oxygen + arachidonate -> (8S)-HPETE in the CCO-CYTOSOL. no name ARACHIDONATE-8-LIPOXYGENASE-RXN, encoded by KXG49267.1.
Subsystem: Arachidonic acid metabolism

- (2E,6E)-farnesyl diphosphate + 7 isopentenyl diphosphate -> all-trans-decaprenyl diphosphate + 7 diphosphate in the CCO-CYTOSOL. no name ENZRXN-14710, encoded by KXG45747.1.
Subsystem: all-trans-decaprenyl diphosphate biosynthesis

- H2O + cytidine + H+ -> ammonium + uridine in the CCO-CYTOSOL. no name ENZRXN3O-1394, encoded by KXG51681.1.
Subsystem: pyrimidine ribonucleosides salvage II

- phosphate + S-methyl-5'-thioadenosine -> S-methyl-5-thio-alpha-D-ribose 1-phosphate + adenine in the CCO-CYTOSOL. no name ENZRXN-1482, encoded by KXG48145.1 or KXG48146.1.
Subsystem: S-methyl-5'-thioadenosine degradation II

- sulfoacetaldehyde + H+ + NADPH -> NADP+ + isethionate in the CCO-CYTOSOL. no name ENZRXN-18715, encoded by KXG47526.1.
Subsystem: sulfoacetaldehyde degradation III

- 2 H+ + 2 oxygen + 2 NADPH + 8-O-methyldihydrosterigmatocystin -> H2O + 2 NADP+ + CO2 + methanol + aflatoxin B2 in the CCO-CYTOSOL. no name ENZRXN-15084, encoded by KXG45837.1 or KXG50521.1.
- S-adenosyl-L-methionine + dihydrodemethylsterigmatocystin -> H+ + dihydrosterigmatocystin + S-adenosyl-L-homocysteine in the CCO-CYTOSOL. no name ENZRXN-15081, encoded by KXG47084.1.
Subsystem: aflatoxins B2 and G2 biosynthesis

- N5-hydroxy-L-ornithine + 3-methylglutaconyl-CoA -> methylglutaconyl hydroxy ornithine + CoA in the CCO-CYTOSOL. hydroxy ornithine acylase, encoded by KXG46754.1 or KXG54090.1.
Subsystem: ferrichrome A biosynthesis

- oxygen + L-cysteine -> H+ + 3-sulfinoalanine in the CCO-CYTOSOL. no name ENZRXN66-1041, encoded by KXG47010.1.
Subsystem: L-cysteine degradation I

- trans-4-hydroxy-L-proline <-> cis-4-hydroxy-D-proline in the CCO-CYTOSOL. no name ENZRXN-18106, encoded by KXG45234.1.
Subsystem: trans-4-hydroxy-L-proline degradation II

- ATP + hydrogencarbonate + acetyl-CoA -> H+ + ADP + malonyl-CoA + phosphate in the CCO-CYTOSOL. no name ENZRXN66-2216, encoded by KXG54596.1.
Subsystem: jadomycin biosynthesis

- a reduced electron acceptor + (2E,7Z,10Z,13Z,16Z,19Z)-docosahexaenoyl-CoA -> docosapentaenoyl-CoA + an oxidized electron acceptor in the CCO-CYTOSOL. no name RXN-13445, encoded by KXG50917.1.
Subsystem: docosahexaenoate biosynthesis I (lower eukaryotes)

- D-glucurono-6,3-lactone + 2 H2O + NAD+ <-> 3 H+ + NADH + D-glucarate in the CCO-CYTOSOL. no name RXN-14225, encoded by KXG48619.1.
Subsystem: Ascorbate and aldarate metabolism

- a 3-hydroxy-4-methyl-anthranilyl-[AcmD acyl-carrier protein] + 2 ATP + L-threonine + L-valine -> 2 ADP + 2 H+ + a 3-hydroxy-4-methyl-anthranilyl-L-threonyl-D-valyl-[AcmD acyl-carrier protein] + 2 phosphate in the CCO-CYTOSOL. no name ENZRXN-24192, encoded by KXG51251.1 or KXG54707.1.
- L-valine + 3 ATP + 2 S-adenosyl-L-methionine + L-proline + glycine + a 3-hydroxy-4-methyl-anthranilyl-L-threonyl-D-valyl-[AcmD acyl-carrier protein] -> a holo-[AcmD acyl-carrier protein] + 3 ADP + 5 H+ + 3-hydroxy-4-methyl-anthranilate pentapeptide lactone + 2 S-adenosyl-L-homocysteine + 3 phosphate in the CCO-CYTOSOL. no name ENZRXN-24196, encoded by KXG51251.1.
Subsystem: actinomycin D biosynthesis

- stearoyl-CoA + H2O -> CoA + H+ + stearate in the CCO-CYTOSOL. no name ENZRXN-15178, encoded by KXG48546.1 or KXG49347.1.
- palmitoyl-CoA + malonyl-CoA + H+ -> CO2 + CoA + 3-oxo-stearoyl-CoA in the CCO-CYTOSOL. no name ENZRXN-15146, encoded by KXG49849.1.
Subsystem: stearate biosynthesis I (animals and fungi)

- H2O + L-methionine + ATP -> S-adenosyl-L-methionine + diphosphate + phosphate in the CCO-CYTOSOL. no name ENZRXN-8789, encoded by KXG46786.1.
- S-adenosyl-L-methionine -> S-methyl-5'-thioadenosine + H+ + 1-aminocyclopropane-1-carboxylate in the CCO-CYTOSOL. no name ENZRXN-16861, encoded by KXG47877.1.
Subsystem: ethylene biosynthesis I (plants)

- 4-sulfobenzyl alcohol + NAD+ -> 4-sulfobenzaldehyde + H+ + NADH in the CCO-CYTOSOL. no name ENZRXN-2061, encoded by KXG49844.1.
- 4-sulfobenzaldehyde + H2O + NAD+ -> 4-sulfobenzoate + 2 H+ + NADH in the CCO-CYTOSOL. no name ENZRXN-2081, encoded by KXG49844.1.
Subsystem: 4-toluenesulfonate degradation I

- methanesulfonate + oxygen + FMNH2 -> sulfite + H2O + formaldehyde + 2 H+ + FMN in the CCO-CYTOSOL. no name ENZRXN-15462, encoded by KXG45599.1.
Subsystem: dimethyl sulfide degradation II (oxidation)

- oxygen + H+ + 1,8-cineole + NADPH -> NADP+ + H2O + 2-exo-hydroxy-1,8-cineole in the CCO-CYTOSOL. no name ENZRXN-20086, encoded by KXG49755.1 or KXG51401.1.
Subsystem: 1,8-cineole degradation

- N5-hydroxy-L-ornithine + acetyl-CoA -> CoA + N5-acetyl-N5-hydroxy-L-ornithine in the CCO-CYTOSOL. no name ENZRXN-17362, encoded by KXG46754.1 or KXG53613.1 or KXG54090.1.
Subsystem: ferrichrome biosynthesis

- scyllo-inositol + NAD+ <-> scyllo-inosose + H+ + NADH in the CCO-CYTOSOL. iolx, encoded by KXG46234.1 or KXG46734.1 or KXG49524.1 or KXG54085.1.
Subsystem: myo-, chiro- and scyllo-inositol degradation

- urea <-> cyanamide + H2O in the CCO-CYTOSOL. no name CYANAMIDE-HYDRATASE-RXN, encoded by KXG49195.1.
Subsystem: Atrazine degradation

- D-glucopyranose [CCO-PERI-BAC] + H+ [CCO-PERI-BAC] -> H+ [CCO-CYTOSOL] + D-glucopyranose [CCO-CYTOSOL]. transport of D-glucose, encoded by KXG45313.1 or KXG46091.1 or KXG46235.1 or KXG46306.1 or KXG46737.1 or KXG47216.1 or KXG48780.1 or KXG49710.1 or KXG50405.1 or KXG50484.1 or KXG51369.1 or KXG51764.1 or KXG51941.1 or KXG52078.1 or KXG52474.1 or KXG52751.1 or KXG52921.1.
Subsystem: 1,3-propanediol biosynthesis (engineered)

- nitroglycerin + NAD(P)H -> 1,2-dinitroglycerol + nitrite + NAD(P)+ in the CCO-CYTOSOL. no name ENZRXN-22462, encoded by KXG54656.1.
- nitroglycerin + NAD(P)H -> 1,3-dinitroglycerol + NAD(P)+ + nitrite in the CCO-CYTOSOL. no name ENZRXN-3323, encoded by KXG54656.1.
Subsystem: nitroglycerin degradation

- ATP + D-gluconate -> ADP + H+ + D-gluconate 6-phosphate in the CCO-CYTOSOL. no name GLUCONOKINII-ENZRXN, encoded by KXG50776.1.
Subsystem: D-gluconate degradation

- trans-oct-2-enoyl-CoA + H2O -> (R)-3-hydroxyoctanoyl-CoA in the CCO-CYTOSOL. no name RXN-14276, encoded by KXG54155.1.
- NAD+ + (R)-3-hydroxyoctanoyl-CoA -> H+ + NADH + 3-oxooctanoyl-CoA in the CCO-CYTOSOL. no name RXN-14275, encoded by KXG53814.1.
Subsystem: 6-gingerol analog biosynthesis (engineered)

- ATP + pyruvate + hydrogencarbonate -> ADP + H+ + oxaloacetate + phosphate in the CCO-CYTOSOL. no name ENZRXN-14527, encoded by KXG53783.1.
Subsystem: incomplete reductive TCA cycle

- 4-(beta-D-ribofuranosyl)aminobenzene-5'-phosphate + [1-(2-amino-7-methyl-4-oxo-7,8-dihydro-3H-pteridin-6-yl)]ethyl diphosphate -> [1-(2-amino-7-methyl-4-oxo-7,8-dihydro-3H-pteridin-6-yl)]ethyl-4-(beta-D-ribofuranosyl)aminobenzene 5'-phosphate + diphosphate in the CCO-CYTOSOL. no name ENZRXN-22996, encoded by KXG46188.1.
Subsystem: tetrahydromethanopterin biosynthesis

- NADPH + lyngbyatoxin A + H+ + oxygen -> H2O + NADP+ + lyngbyatoxin B in the CCO-CYTOSOL. no name ENZRXN-24164, encoded by KXG50317.1.
- lyngbyatoxin A + NADPH + H+ + oxygen -> lyngbyatoxin C + NADP+ + H2O in the CCO-CYTOSOL. no name ENZRXN-24163, encoded by KXG50317.1.
Subsystem: lyngbyatoxin biosynthesis

- H2O + a 1-phosphatidyl-1D-myo-inositol 4,5-bisphosphate -> a 1,2-diacyl-sn-glycerol + D-myo-inositol (1,4,5)-trisphosphate + H+ in the CCO-CYTOSOL. no name ENZRXN66-1986, encoded by KXG49119.1.
- H2O + a phosphatidylcholine -> a 1,2-diacyl-sn-glycerol 3-phosphate + H+ + choline in the CCO-CYTOSOL. no name ENZRXN-1790, encoded by KXG45707.1.
Subsystem: phospholipases

- NAD+ + H2O + perillyl aldehyde <-> perillate + 2 H+ + NADH in the CCO-CYTOSOL. perillyl aldehyde dehydrogenase, encoded by KXG48619.1.
Subsystem: Limonene and pinene degradation

- pseudouridine 5'-phosphate + H2O -> D-ribofuranose 5-phosphate + uracil in the CCO-CYTOSOL. no name ENZRXN-15338, encoded by KXG47374.1 or KXG51028.1.
Subsystem: pseudouridine degradation

- H2O + L-gulono-1,4-lactone -> L-gulonate + H+ in the CCO-CYTOSOL. no name ENZRXN3DJ-35469, encoded by KXG47054.1.
Subsystem: L-ascorbate biosynthesis IV

- 2 glutathione + hydrogen peroxide -> glutathione disulfide + 2 H2O in the CCO-CYTOSOL. no name ENZRXN-10021, encoded by KXG46977.1.
Subsystem: reactive oxygen species degradation

- a 1,2-diacyl-sn-glycerol 3-phosphate + H2O -> a 1,2-diacyl-sn-glycerol + phosphate in the CCO-CYTOSOL. no name ENZRXN66-7444, encoded by KXG50616.1.
- CTP + a 1,2-diacyl-sn-glycerol -> H+ + CDP + a 1,2-diacyl-sn-glycerol 3-phosphate in the CCO-CYTOSOL. no name ENZRXN3O-11436, encoded by KXG46534.1.
Subsystem: diacylglycerol and triacylglycerol biosynthesis

- a [protein]-L-cysteine + glycine + NAD+ -> 3 H2O + a [protein]-2-aminoprop-2-enoate + 2-carboxylate-4-methyl-5-beta-(ethyl adenosine 5-diphosphate) thiazole + 2 H+ + nicotinamide in the CCO-CYTOSOL. thiazole synthase (eucaryotic), encoded by KXG50979.1.
- H2O + 2-carboxylate-4-methyl-5-beta-(ethyl adenosine 5-diphosphate) thiazole -> CO2 + 4-methyl-5-(2-phosphooxyethyl)thiazole + H+ + AMP in the CCO-CYTOSOL. no name ENZRXNQT-12453, encoded by KXG50979.1.
Subsystem: thiazole biosynthesis III (eukaryotes)

- H+ + NADPH + curcumin -> NADP+ + dihydrocurcumin in the CCO-CYTOSOL. no name ENZRXN0-7454, encoded by KXG46372.1 or KXG47280.1.
- dihydrocurcumin + NADPH + H+ -> NADP+ + tetrahydrocurcumin in the CCO-CYTOSOL. no name ENZRXN0-7455, encoded by KXG46372.1 or KXG47280.1.
Subsystem: curcumin degradation

- (5Z)-(15S)-11-alpha-hydroxy-9,15-dioxoprostanoate + NAD(P)+ <-> 15-dehydro-prostaglandin E2 + NAD(P)H + H+ in the CCO-CYTOSOL. no name _15-OXOPROSTAGLANDIN-13-REDUCTASE-RXN, encoded by KXG47280.1.
Subsystem: arachidonate metabolites biosynthesis

- L-glutamate + ATP + isopropylamine -> H+ + ADP + gamma-glutamyl-isopropylamide + phosphate in the CCO-CYTOSOL. no name ENZRXN-14452, encoded by KXG48620.1 or KXG50474.1.
Subsystem: isopropylamine degradation

- 3-hydroxyphenylacetate + H+ + oxygen + NAD(P)H -> homogentisate + H2O + NAD(P)+ in the CCO-CYTOSOL. no name _1.14.13.63-RXN, encoded by KXG51665.1.
Subsystem: Styrene degradation

- a [protein]-(L-serine/L-threonine) + a dolichyl beta-D-mannosyl phosphate <-> a [protein]-O-D-mannosyl-(L-serine/L-threonine) + a dolichyl phosphate + H+ in the CCO-CYTOSOL. no name _2.4.1.109-RXN, encoded by KXG45762.1 or KXG47590.1 or KXG49473.1.
- a dolichyl phosphate + GDP-alpha-D-mannose -> GDP + a dolichyl beta-D-mannosyl phosphate in the CCO-CYTOSOL. no name ENZRXN-7441, encoded by KXG48951.1.
Subsystem: protein O-mannosylation I (yeast)

- H2O + beta-D-cellobiose -> 2 D-glucopyranose in the CCO-CYTOSOL. no name ENZRXN-19043, encoded by KXG52243.1.
Subsystem: cellulose degradation II (fungi)

- dithioholomycin + oxygen -> holomycin + hydrogen peroxide in the CCO-CYTOSOL. no name ENZRXN-24028, encoded by KXG53423.1 or KXG54285.1.
- dithioholothin + oxygen -> holothin + hydrogen peroxide in the CCO-CYTOSOL. no name ENZRXN-24029, encoded by KXG53423.1 or KXG54285.1.
Subsystem: holomycin biosynthesis

- H2O + a 1-(1-alkenyl)-sn-glycero-3-phosphocholine -> H+ + choline + a 1-O-(alk-1-enyl)-sn-3-phosphoglycerol in the CCO-CYTOSOL. no name ENZRXN-24845, encoded by KXG52028.1.
- H2O + a 1-O-(alk-1-enyl)-sn-glycero-3-phosphoethanolamine -> a 1-O-(alk-1-enyl)-sn-3-phosphoglycerol + ethanolamine + H+ in the CCO-CYTOSOL. no name ENZRXN-24844, encoded by KXG52028.1.
Subsystem: plasmalogen degradation

- (2E,5Z)-tetradecenoyl-CoA -> 3-trans,5-cis-tetradecadienoyl-CoA in the CCO-CYTOSOL. no name ENOYL-COA-DELTA-ISOM-ENZRXN, encoded by KXG50374.1 or KXG51755.1.
Subsystem: oleate beta-oxidation (thioesterase-dependent, yeast)

- choline + oxygen -> hydrogen peroxide + betaine aldehyde in the CCO-CYTOSOL. choline oxidase, encoded by KXG51125.1.
- betaine aldehyde + H2O + oxygen -> hydrogen peroxide + H+ + glycine betaine in the CCO-CYTOSOL. Betaine aldehyde oxidase, encoded by KXG51125.1.
Subsystem: choline degradation II

- 5'-deoxyadenosine + phosphate <-> adenine + 5-deoxy-alpha-ribose 1-phosphate in the CCO-CYTOSOL. no name RXN-14304, encoded by KXG48146.1.
Subsystem: 5'-deoxyadenosine degradation I

- H2O + NAD+ + 2-hydroxy-5-carboxymethylmuconate semialdehyde -> NADH + 2 H+ + 5-carboxymethyl-2-hydroxymuconate in the CCO-CYTOSOL. no name ENZRXN-3004, encoded by KXG49659.1.
- succinate semialdehyde + H2O + NADP+ -> succinate + NADPH + 2 H+ in the CCO-CYTOSOL. no name ENZRXN-12468, encoded by KXG49751.1 or KXG50183.1 or KXG53739.1.
Subsystem: 4-hydroxyphenylacetate degradation

- ATP + adenosine 5'-phosphosulfate -> H+ + ADP + 3'-phosphoadenylyl-sulfate in the CCO-CYTOSOL. no name ENZRXN-12665, encoded by KXG46816.1.
Subsystem: sulfate activation for sulfonation